A KEGG organism pathway
Organism: Yersinia entomophaga (Prokaryotes > Bacteria > Enterobacteria > Yersinia)
The steps and any description are KEGG's general ones. This genome's genes are matched to them by orthology.

## Reactions
3-Oxo-OPC8-CoA => OPC6-CoA. OPC6-CoA + Acetyl-CoA <=> CoA + 3-Oxo-OPC8-CoA (R07891, EC 2.3.1.16). Catalysed by acetyl-CoA acyltransferase: PL78_16370, fadA (PL78_07010).
3-Oxo-OPC6-CoA => OPC4-CoA. OPC4-CoA + Acetyl-CoA <=> CoA + 3-Oxo-OPC6-CoA (R07895, EC 2.3.1.16). Catalysed by acetyl-CoA acyltransferase: PL78_16370, fadA.
3-Oxo-OPC4-CoA => (+)-7-Isojasmonic acid CoA. (+)-7-Isojasmonic acid CoA + Acetyl-CoA <=> CoA + 3-Oxo-OPC4-CoA (R07899, EC 2.3.1.16). Catalysed by acetyl-CoA acyltransferase: PL78_16370, fadA.
Phosphatidylcholine => (9Z,12Z,15Z)-Octadecatrienoic acid. Phosphatidylcholine + H2O <=> 1-Acyl-sn-glycero-3-phosphocholine + (9Z,12Z,15Z)-Octadecatrienoic acid (R07859, EC 3.1.1.4). Catalysed by phospholipase A1/A2: PL78_07375.
Phosphatidylcholine => (9Z,12Z,15Z)-Octadecatrienoic acid. Phosphatidylcholine + H2O <=> 2-Acyl-sn-glycero-3-phosphocholine + (9Z,12Z,15Z)-Octadecatrienoic acid (R07860, EC 3.1.1.32). Catalysed by phospholipase A1/A2: PL78_07375.

This pathway is alpha-Linolenic acid metabolism - Yersinia entomophaga.
KEGG pathway yeg00592
Class: Metabolism > Lipid metabolism
